MapMan bin: Protein modification > acetylation > N-terminal acetylase (NAA60)
Species: Zea mays
Database: MapMan bin assignment (PLAZA 5.0)
Identifier: 18.2.7
Parent bin: Protein modification > acetylation

Genes assigned to this bin (1):
- LOC100193024 (uncharacterized LOC100193024)
